A KEGG organism pathway
Organism: Flavivirga eckloniae (Prokaryotes > Bacteria > Bacteroidota > Flavivirga)
Genes are placed on KEGG's reference pathway by orthology. The organism may not use every step.

Reaction sequence 1 (genes listed for only part of it):
1) Chorismate <=> Isochorismate (R01717, EC 5.4.4.2). Catalysed by isochorismate synthase: C1H87_21835.
2) Isochorismate => 2-Succinyl-5-enolpyruvyl-6-hydroxy-3-cyclohexene-1-carboxylate. Isochorismate + 2-Oxoglutarate <=> 2-Succinyl-5-enolpyruvyl-6-hydroxy-3-cyclohexene-1-carboxylate + CO2 (R08165, EC 2.2.1.9). Catalysed by 2-succinyl-5-enolpyruvyl-6-hydroxy-3-cyclohexene-1-carboxylate synthase: C1H87_21845.
3) 2-Succinyl-5-enolpyruvyl-6-hydroxy-3-cyclohexene-1-carboxylate => (1R,6R)-6-Hydroxy-2-succinylcyclohexa-2,4-diene-1-carboxylate. Reaction R08166. No gene is listed for this step.
4) (1R,6R)-6-Hydroxy-2-succinylcyclohexa-2,4-diene-1-carboxylate => 2-Succinylbenzoate. Reaction R04031. No gene is listed for this step.
5) 2-Succinylbenzoate => 2-Succinylbenzoyl-CoA. ATP + 2-Succinylbenzoate + CoA <=> AMP + Diphosphate + 2-Succinylbenzoyl-CoA (R04030, EC 6.2.1.26). Catalysed by o-succinylbenzoate---CoA ligase: C1H87_23055.
6) 2-Succinylbenzoyl-CoA <=> 1,4-Dihydroxy-2-naphthoyl-CoA. 2-Succinylbenzoyl-CoA <=> 1,4-Dihydroxy-2-naphthoyl-CoA + H2O (R07263, EC 4.1.3.36). Catalysed by naphthoate synthase: C1H87_23030.
7) 1,4-Dihydroxy-2-naphthoyl-CoA => 1,4-Dihydroxy-2-naphthoate. 1,4-Dihydroxy-2-naphthoyl-CoA + H2O <=> 1,4-Dihydroxy-2-naphthoate + CoA (R07262, EC 3.1.2.28). Catalysed by 1,4-dihydroxy-2-naphthoyl-CoA hydrolase: C1H87_21830.
8) 1,4-Dihydroxy-2-naphthoate + all-trans-Polyprenyl diphosphate => Demethylmenaquinol. all-trans-Polyprenyl diphosphate + 1,4-Dihydroxy-2-naphthoate <=> Demethylmenaquinol + Diphosphate + CO2 (R10757, EC 2.5.1.74). Catalysed by 1,4-dihydroxy-2-naphthoate polyprenyltransferase: menA (C1H87_23035).
9) Demethylmenaquinol => Menaquinol. Demethylmenaquinol + S-Adenosyl-L-methionine <=> Menaquinol + S-Adenosyl-L-homocysteine (R09736, EC 2.1.1.163). Catalysed by demethylmenaquinone methyltransferase / 2-methoxy-6-polyprenyl-1,4-benzoquinol methylase: C1H87_06915.

Further reactions:
* 2-Methyl-6-phytylquinol => 2,3-Dimethyl-5-phytylquinol. 2-Methyl-6-phytylquinol + S-Adenosyl-L-methionine <=> 2,3-Dimethyl-5-phytylquinol + S-Adenosyl-L-homocysteine (R07501, EC 2.1.1.295). Catalysed by MPBQ/MSBQ methyltransferase: C1H87_16935.
* 6-Geranylgeranyl-2-methylbenzene-1,4-diol => 6-Geranylgeranyl-2,3-dimethylbenzene-1,4-diol. S-Adenosyl-L-methionine + 6-Geranylgeranyl-2-methylbenzene-1,4-diol <=> S-Adenosyl-L-homocysteine + 6-Geranylgeranyl-2,3-dimethylbenzene-1,4-diol (R10710, EC 2.1.1.295). Catalysed by MPBQ/MSBQ methyltransferase: C1H87_16935.
* 2-Methoxy-6-all-trans-polyprenyl-1,4-benzoquinol => 5-Methoxy-2-methyl-3-(all-trans-polyprenyl)benzene-1,4-diol. S-Adenosyl-L-methionine + 2-Methoxy-6-all-trans-polyprenyl-1,4-benzoquinol <=> S-Adenosyl-L-homocysteine + 5-Methoxy-2-methyl-3-(all-trans-polyprenyl)benzene-1,4-diol (R09737, EC 2.1.1.201). Catalysed by demethylmenaquinone methyltransferase / 2-methoxy-6-polyprenyl-1,4-benzoquinol methylase: C1H87_06915.
* 2-Methyl-6-solanyl-1,4-benzoquinol => Plastoquinol-9. S-Adenosyl-L-methionine + 2-Methyl-6-solanyl-1,4-benzoquinol <=> S-Adenosyl-L-homocysteine + Plastoquinol-9 (R10709, EC 2.1.1.295). Catalysed by MPBQ/MSBQ methyltransferase: C1H87_16935.
* Phylloquinone => Phylloquinol. Phylloquinone + NADH + H+ <=> Phylloquinol + NAD+ (R03816, EC 1.6.5.2). Catalysed by NAD(P)H dehydrogenase (quinone): C1H87_18925, C1H87_20290.
* Menaquinone => Menaquinol. Menaquinone + H+ + NADH <=> Menaquinol + NAD+ (R02964, EC 1.6.5.2). Catalysed by NAD(P)H dehydrogenase (quinone): C1H87_18925, C1H87_20290.
* 3-(4-Hydroxyphenyl)pyruvate => Homogentisate. 3-(4-Hydroxyphenyl)pyruvate + Oxygen <=> Homogentisate + CO2 (R02521, EC 1.13.11.27). Catalysed by 4-hydroxyphenylpyruvate dioxygenase: hppD (C1H87_13975).
* 2-Polyprenyl-6-methoxy-1,4-benzoquinone + S-Adenosyl-L-methionine <=> 2-Polyprenyl-3-methyl-6-methoxy-1,4-benzoquinone + S-Adenosyl-L-homocysteine (R08774). Catalysed by demethylmenaquinone methyltransferase / 2-methoxy-6-polyprenyl-1,4-benzoquinol methylase: C1H87_06915.

Name of this pathway: Ubiquinone and other terpenoid-quinone biosynthesis - Flavivirga eckloniae
KEGG pathway fek00130
Class: Metabolism > Metabolism of cofactors and vitamins
